1,2-propanediol degradation in Pelotomaculum schinkii

Class: Polyol metabolism. Proteins placed by automatic annotation (unreviewed entries).

Member: phosphate propanoyltransferase (EC 2.3.1.222). Genes: pduL (Psch_02461, A0A4Y7R9U5)
  propanoyl-CoA + phosphate = propanoyl phosphate + CoA [RHEA:28046]
